Gut microbiome atlas model msp_0352: Glycerophospholipid metabolism
Organism: Oscillibacter sp. CAG:241 & CIM:MAG 164 1 (metagenomic species pangenome msp_0352)
14 reactions.
The model file names no subsystems; reactions are grouped by the subsystem or pathway that their identifiers have in BiGG, VMH, KEGG or MetaCyc, so a group may be only a fragment of its pathway.

1. sn-Glycero-3-phosphocholine glycerophosphohydrolase (rxn00758), EC 3.1.4.2, 3.1.4.46
   H2O + Glycerophosphocholine -> Glycerol-3-phosphate + Choline  (cytosol)

2. sn-Glycerol-3-phosphate:(acceptor) 2-oxidoreductase (rxn00616), EC 1.1.99.5
   FAD + Glycerol-3-phosphate <-> Glycerone-phosphate + FADH2  (cytosol)

3. sn-Glycerol-3-phosphate:NAD+ 2-oxidoreductase (rxn00611), EC 1.1.1.8, 1.1.1.94, 1.1.1.261
   NADH + H+ + Glycerone-phosphate -> NAD + Glycerol-3-phosphate  (cytosol)

4. CDPdiacylglycerol:sn-glycerol-3-phosphate 3-phosphatidyltransferase (rxn06045), EC 2.7.8.5
   Glycerol-3-phosphate + CDP-diacylglycerol -> CMP + Phosphatidylglycerophosphate  (cytosol)

5. Phosphatidylglycerophosphate phosphohydrolase (rxn06080), EC 3.1.3.27
   H2O + Phosphatidylglycerophosphate -> Phosphate + H+ + Phosphatidylglycerol  (cytosol)

6. cardiolipin synthase (rxn07267), EC 2.7.8.-
   2 Phosphatidylglycerol <-> Glycerol + Cardiolipin  (cytosol)

7. sn-Glycerol-3-phosphate:NADP+ 2-oxidoreductase (rxn00612), EC 1.1.1.261, 1.1.1.94
   NADPH + H+ + Glycerone-phosphate -> NADP + Glycerol-3-phosphate  (cytosol)

8. sn-Glycero-3-phosphoethanolamine glycerophosphohydrolase (rxn01073), EC 3.1.4.2, 3.1.4.46
   H2O + Glycerophosphoethanolamine -> Glycerol-3-phosphate + Aminoethanol  (cytosol)

9. CTP:phosphatidate cytidyltransferase (rxn06043), EC 2.7.7.41
   CTP + 1,2-diacyl-sn-glycerol 3-phosphate <-> PPi + CDP-diacylglycerol  (cytosol)

10. Phsophatidyl-L-serine carboxy-lyase (rxn06090), EC 4.1.1.65
   H+ + ps_BS -> CO2 + Phosphatidylethanolamine  (cytosol)

11. S-Adenosyl-L-methionine:phosphatidylethanolamine N-methyltransferase (rxn06091), EC 2.1.1.17
   S-Adenosyl-L-methionine + Phosphatidylethanolamine -> S-Adenosyl-homocysteine + H+ + Phosphatidyl-N-methylethanolamine  (cytosol)

12. S-Adenosyl-L-methionine:phosphatidyl-N-methylethanolamine (rxn05970), EC 2.1.1.71
   S-Adenosyl-homocysteine + H+ + Lecithin -> S-Adenosyl-L-methionine + Phosphatidyl-N-dimethylethanolamine  (cytosol)

13. S-Adenosyl-L-methionine:phosphatidyl-N-methylethanolamine (rxn06376), EC 2.1.1.71
   S-Adenosyl-L-methionine + Phosphatidyl-N-methylethanolamine <-> S-Adenosyl-homocysteine + Phosphatidyl-N-dimethylethanolamine  (cytosol)

14. rxn06233, EC 1.1.1.101
   NADPH + H+ + Acylglycerone phosphate -> NADP + 1-Acyl-sn-glycerol 3-phosphate  (cytosol)